AGORA2 Sinobacterium caligoides DSM 100316: Galactose metabolism
Organism: Sinobacterium caligoides DSM 100316
3 reactions and 5 genes.

1. UTP-Glucose-1-Phosphate Uridylyltransferase, EC 2.7.7.9
   D-Glucose 1-phosphate + H+ + UTP ⇌ Diphosphate + UDPglucose  (cytosol)
   Genes: Sinobacterium_caligoides_DSM_100316__.RAST.CDS.1945
   MetaNetX MNXR69105

2. UDPglucose 4-Epimerase, EC 5.1.3.2
   UDPglucose ⇌ UDP-D-galactose(2-)  (cytosol)
   Genes: Sinobacterium_caligoides_DSM_100316__.RAST.CDS.2862 or Sinobacterium_caligoides_DSM_100316__.RAST.CDS.2819 or Sinobacterium_caligoides_DSM_100316__.RAST.CDS.2372
   KEGG R00291; MetaNetX MNXR105057

3. b-galactosidase, EC 3.2.1.23
   H2O + Lactose → D-Galactose + D-glucose  (cytosol)
   Genes: Sinobacterium_caligoides_DSM_100316__.RAST.CDS.1657
   MetaNetX MNXR93705

Genes: Sinobacterium_caligoides_DSM_100316__.RAST.CDS.1945, Sinobacterium_caligoides_DSM_100316__.RAST.CDS.1657, Sinobacterium_caligoides_DSM_100316__.RAST.CDS.2862, Sinobacterium_caligoides_DSM_100316__.RAST.CDS.2819, Sinobacterium_caligoides_DSM_100316__.RAST.CDS.2372